Organism: Equus caballus

Receptors in cell-cell communication lists:
ANXA1 (Annexin A1): listed by ConnectomeDB2025; inferred from the human pair; PMID 33473125
LRP1: listed by ConnectomeDB2025; inferred from the human pair; PMID 36028175

Ligand: CEMIP